N(7)-methylguanine-tRNA biosynthesis in Maudiozyma saulgeensis

Class: tRNA modification. Proteins placed by automatic annotation (unreviewed entries).

Member: tRNA (guanine(46)-N(7))-methyltransferase (EC 2.1.1.33). Genes: TRM8 (KASA_0M03377G, A0A1X7R6N2)
  guanosine(46) in tRNA + S-adenosyl-L-methionine = N(7)-methylguanosine(46) in tRNA + S-adenosyl-L-homocysteine [RHEA:42708]
Other members. Genes: KASA_0L00913G (A0A1X7R5Y9)
